Lipid metabolism > lipid degradation > triacylglycerol lipase activities > diacyl-/triacylglycerol lipase activities > lipase (Patatin/SDP)
Miscanthus sinensis, MapMan bin assignment (PLAZA 5.0)

Identifier: 5.7.1.2.1
Parent bin: Lipid metabolism > lipid degradation > triacylglycerol lipase activities > diacyl-/triacylglycerol lipase activities

Genes assigned to this bin (4):
Misin05G275600 Misin01G034300 Misin02G020600 Misin06G270300
